A KEGG organism pathway
Organism: Acetobacterium wieringae (Prokaryotes > Bacteria > Clostridia > Acetobacterium)
Genes are placed on KEGG's reference pathway by orthology. The organism may not use every step.
Only part of this genome's gene assignments is listed here.

Reactions
  L-Selenocysteine => L-Selenocystathionine. O-Phosphorylhomoserine + L-Selenocysteine <=> L-Selenocystathionine + Orthophosphate (R04944, EC 2.5.1.48). Catalysed by cystathionine gamma-synthase: CHL1_002295.
  L-Selenocystathionine => Selenohomocysteine. L-Selenocystathionine + H2O <=> Selenohomocysteine + Ammonia + Pyruvate (R04941, EC 4.4.1.13). Catalysed by cysteine-S-conjugate beta-lyase: CHL1_002300; cysteine-S-conjugate beta-lyase: CHL1_002294.
  Selenohomocysteine => L-Selenomethionine. Selenohomocysteine + 5-Methyltetrahydropteroyltri-L-glutamate <=> L-Selenomethionine + Tetrahydropteroyltri-L-glutamate (R09365, EC 2.1.1.13). Catalysed by 5-methyltetrahydrofolate--homocysteine methyltransferase: CHL1_000704, CHL1_000720.
  L-Selenomethionine => Selenomethionyl-tRNA(Met). ATP + L-Selenomethionine + tRNA(Met) <=> AMP + Diphosphate + Selenomethionyl-tRNA(Met) (R04773, EC 6.1.1.10). Catalysed by methionyl-tRNA synthetase: metG (CHL1_003631).
  L-Selenocysteine => L-Selenocystathionine. O-Succinyl-L-homoserine + L-Selenocysteine <=> L-Selenocystathionine + Succinate (R04946, EC 2.5.1.48). Catalysed by cystathionine gamma-synthase: CHL1_002295.
  Selenite => Hydrogen selenide. Hydrogen selenide + 3 NADP+ + 3 H2O <=> Selenite + 3 NADPH + 5 H+ (R03596, EC 1.8.1.9). Catalysed by thioredoxin reductase (NADPH): trxB (CHL1_001075).
  Methylselenic acid => Methaneselenol. 2 NADPH + 2 H+ + Methylselenic acid <=> 2 NADP+ + 2 H2O + Methaneselenol (R09372, EC 1.8.1.9). Catalysed by thioredoxin reductase (NADPH): trxB.

Name of this pathway: Selenocompound metabolism - Acetobacterium wieringae
KEGG pathway awi00450
Class: Metabolism > Metabolism of other amino acids
